Organism: Zostera marina
Source: MapMan bin assignment (PLAZA 5.0)

Polynucleotide phosphorylase (3):
Zosma02g16630, Zosma06g07070, Zosma07g01180

Exoribonuclease (1):
Zosma01g02760

Endoribonuclease (1):
Zosma03g09120

Exo-/endoribonuclease (3):
Zosma07g03440, Zosma03g22020, Zosma01g25940

Endoribonuclease (2):
Zosma01g12230, Zosma03g16990

Exoribonuclease (1):
Zosma05g12650

Endoribonuclease (3):
Zosma05g15410, Zosma05g15450, Zosma05g15470

Endoribonuclease (2):
Zosma01g22640 Zosma04g03370

Endoribonuclease (1):
Zosma01g22920

MapMan bin: RNA processing > organelle machinery > ribonuclease activities
Identifier: 16.11.1
Parent bin: RNA processing > organelle machinery
Child terms with annotated genes: RNA processing > organelle machinery > ribonuclease activities > polynucleotide phosphorylase (PNP) (3); RNA processing > organelle machinery > ribonuclease activities > exoribonuclease (RNase R) (1); RNA processing > organelle machinery > ribonuclease activities > endoribonuclease (RNase E) (1); RNA processing > organelle machinery > ribonuclease activities > exo-/endoribonuclease (RNase J) (3); RNA processing > organelle machinery > ribonuclease activities > endoribonuclease (CSP41) (2); RNA processing > organelle machinery > ribonuclease activities > exoribonuclease (ERIL) (1); RNA processing > organelle machinery > ribonuclease activities > endoribonuclease (MNU) (3); RNA processing > organelle machinery > ribonuclease activities > endoribonuclease (RNC3/4) (2); RNA processing > organelle machinery > ribonuclease activities > endoribonuclease (YbeY) (1)
